AMP biosynthesis via de novo pathway in Haematospirillum jordaniae

Class: Purine metabolism. Proteins placed by automatic annotation (unreviewed entries).

Sub-pathway: AMP from IMP
Step 1 of 2: adenylosuccinate synthase (EC 6.3.4.4). Genes: purA (AY555_09195, A0A143DF06)
  IMP + L-aspartate + GTP = N(6)-(1,2-dicarboxyethyl)-AMP + GDP + phosphate + 2 H(+) [RHEA:15753]
Step 2 of 2: adenylosuccinate lyase (EC 4.3.2.2). Genes: AY555_09530 (A0A143DF72)
  N(6)-(1,2-dicarboxyethyl)-AMP = fumarate + AMP [RHEA:16853]
  (2S)-2-[5-amino-1-(5-phospho-beta-D-ribosyl)imidazole-4-carboxamido]succinate = 5-amino-1-(5-phospho-beta-D-ribosyl)imidazole-4-carboxamide + fumarate [RHEA:23920]
